A KEGG organism pathway
Organism: Oceanobacillus sp. 143 (Prokaryotes > Bacteria > Bacillati > Bacillota)
Derived from the reference map by orthology, which does not show that the pathway is active here.

Reactions:
  L-Methionine => S-Adenosyl-L-methionine. Orthophosphate + Diphosphate + S-Adenosyl-L-methionine <=> ATP + L-Methionine + H2O (R00177, EC 2.5.1.6). Catalysed by S-adenosylmethionine synthetase: CV093_14005.
  cis-beta-D-Glucosyl-2-hydroxycinnamate => cis-2-Hydroxycinnamate. cis-beta-D-Glucosyl-2-hydroxycinnamate + H2O <=> cis-2-Hydroxycinnamate + D-Glucose (R04998, EC 3.2.1.21). Catalysed by beta-glucosidase: CV093_08590, CV093_08595, CV093_21095.

The pathway described above: Biosynthesis of various plant secondary metabolites - Oceanobacillus sp. 143
KEGG pathway ocb00999
Class: Metabolism > Biosynthesis of other secondary metabolites
